Pathway: Teichoic acid biosynthesis - Kosakonia cowanii
KEGG pathway kco00552
Organism: Kosakonia cowanii (Prokaryotes > Bacteria > Enterobacteria > Kosakonia)
Derived from the reference map by orthology, which does not show that the pathway is active here.
Class: Metabolism > Glycan biosynthesis and metabolism

Teichoic acids (TAs) are a class of cell surface glycopolymers found in the cell wall of Gram-positive bacteria. They are anionic polymers consisting of glycerol phosphate (GroP) or ribitol phosphate (RboP) repeat units linked by phosphodiester bonds. There are two types of teichoic acids: wall teichoic acid (WTA), which is attached to peptidoglycan by a disaccharide linkage unit, and lipoteichoic acid (LTA), which is attached to the plasma membrane by the Glc-DAG anchor. The repat units of both WTA and LTA may further be modified by glycosyl residues and/or D-alanine esters, generating structural variations.

Reactions:
CDP-choline + (FucNAc4N)1 (GalNAc)2 (Glc)1 (Rib-ol)1 (P)1 (PP-Und)1 => (Cho)1 (FucNAc4N)1 (GalNAc)2 (Glc)1 (Rib-ol)1 (P)2 (PP-Und)1. CDP-choline + G13199 <=> CMP + G13200 (R12821, EC 2.7.8.-). Catalysed by lipopolysaccharide cholinephosphotransferase: BWI95_19360.
di-trans,poly-cis-Undecaprenyl diphosphate => di-trans,poly-cis-Undecaprenyl phosphate. di-trans,poly-cis-Undecaprenyl diphosphate + H2O <=> di-trans,poly-cis-Undecaprenyl phosphate + Orthophosphate (R05627, EC 3.6.1.27). Catalysed by undecaprenyl-diphosphatase: BWI95_06845; undecaprenyl-diphosphatase: BWI95_13115.
UDP-N-acetyl-D-glucosamine + di-trans,poly-cis-Undecaprenyl phosphate => N-Acetyl-alpha-D-glucosaminyl-diphospho-ditrans,octacis-undecaprenol. UDP-N-acetyl-D-glucosamine + di-trans,poly-cis-Undecaprenyl phosphate <=> N-Acetyl-alpha-D-glucosaminyl-diphospho-ditrans,octacis-undecaprenol + UMP (R12859, EC 2.7.8.33). Catalysed by UDP-GlcNAc:undecaprenyl-phosphate/decaprenyl-phosphate GlcNAc-1-phosphate transferase: BWI95_22890.
